Pathway: Flavone and flavonol biosynthesis - Vigna angularis (adzuki bean)
KEGG pathway var00944
Organism: Vigna angularis (adzuki bean) (Eukaryotes > Plants > Eudicots > Pea family)
Projected from a reference pathway through KEGG orthologs, so not all of it need apply to this organism.
Class: Metabolism > Biosynthesis of other secondary metabolites

## Reactions
- Apigenin => Luteolin. Apigenin + [Reduced NADPH---hemoprotein reductase] + Oxygen <=> Luteolin + [Oxidized NADPH---hemoprotein reductase] + H2O (R06537, EC 1.14.14.81, 1.14.14.82). Catalysed by flavonoid 3'-monooxygenase: 108329986, 108336235; flavonoid 3',5'-hydroxylase: 108342643, 108345990.
- Kaempferol => Quercetin. Kaempferol + [Reduced NADPH---hemoprotein reductase] + Oxygen <=> Quercetin + [Oxidized NADPH---hemoprotein reductase] + H2O (R06538, EC 1.14.14.81, 1.14.14.82). Catalysed by flavonoid 3'-monooxygenase: 108329986, 108336235; flavonoid 3',5'-hydroxylase: 108342643, 108345990.
- Isoquercitrin => Rutin. Isoquercitrin + UDP-L-rhamnose <=> Rutin + UDP (R04900, EC 2.4.1.159). Catalysed by flavonol-3-O-glucoside L-rhamnosyltransferase: 108340918, 128193350.
- Isoquercitrin => Quercetin 3-O-beta-D-glucosyl-(1->2)-beta-D-glucoside. Isoquercitrin + UDP-glucose <=> Quercetin 3-O-beta-D-glucosyl-(1->2)-beta-D-glucoside + UDP (R06812, EC 2.4.1.239). Catalysed by flavonol-3-O-glucoside/galactoside glucosyltransferase: 108333388, 108333491, 108333523, 108333567, 108334027, 108339673, 108339943, 108340178, 108342449.
- Quercetin => Myricetin. Quercetin + [Reduced NADPH---hemoprotein reductase] + Oxygen <=> Myricetin + [Oxidized NADPH---hemoprotein reductase] + H2O (R10258, EC 1.14.14.81). Catalysed by flavonoid 3',5'-hydroxylase: 108342643, 108345990.
- Kaempferol 3-O-glucoside => Kaempferol 3-O-beta-D-glucosyl-(1->2)-beta-D-glucoside. Kaempferol 3-O-glucoside + UDP-glucose <=> Kaempferol 3-O-beta-D-glucosyl-(1->2)-beta-D-glucoside + UDP (R06804, EC 2.4.1.239). Catalysed by flavonol-3-O-glucoside/galactoside glucosyltransferase: 108333388, 108333491, 108333523, 108333567, 108334027, 108339673, 108339943, 108340178, 108342449.
- Kaempferol 3-O-glucoside => Kaempferol-3-O-rutinoside. Kaempferol 3-O-glucoside + UDP-L-rhamnose <=> Kaempferol-3-O-rutinoside + UDP (R12046, EC 2.4.1.159). Catalysed by flavonol-3-O-glucoside L-rhamnosyltransferase: 108340918, 128193350.
- Kaempferol-3-O-galactoside => Kaempferol 3-O-beta-D-glucosylgalactoside. Kaempferol-3-O-galactoside + UDP-glucose <=> Kaempferol 3-O-beta-D-glucosylgalactoside + UDP (R08128, EC 2.4.1.-). Catalysed by flavonol-3-O-glucoside/galactoside glucosyltransferase: 108333388, 108333491, 108333523, 108333567, 108334027, 108339673, 108339943, 108340178, 108342449.
